Organism: Mycobacterium adipatum. Proteins placed by automatic annotation (unreviewed entries).

Member: diacylglycerol O-acyltransferase (EC 2.3.1.20). Genes: A7U43_01175 (A0A172UG58), A7U43_02650 (A0A172UGT2), A7U43_11810 (A0A172UL68), A7U43_13405 (A0A172UMM2), A7U43_15690 (A0A172UNG9), A7U43_16315 (A0A172UNJ8), A7U43_18010 (A0A172UPR9), A7U43_22940 (A0A172USH8), A7U43_24855 (A0A172USV9), A7U43_26645 (A0A172UUA6)
  an acyl-CoA + a 1,2-diacyl-sn-glycerol = a triacyl-sn-glycerol + CoA [RHEA:10868]

Pathway: triacylglycerol biosynthesis (glycerolipid metabolism) in Mycobacterium adipatum.
